Menaquinone biosynthesis in Clavibacter tessellarius

Class: Quinol/quinone metabolism. Proteins placed by automatic annotation (unreviewed entries).

Sub-pathway: menaquinol from 1,4-dihydroxy-2-naphthoate
Step 1 of 2: 1,4-dihydroxy-2-naphthoate polyprenyltransferase (EC 2.5.1.74). Genes: menA (B5P24_06345, A0A225C6Z7)
  an all-trans-polyprenyl diphosphate + 1,4-dihydroxy-2-naphthoate + H(+) = a 2-demethylmenaquinol + CO2 + diphosphate [RHEA:26478]
Step 2 of 2: demethylmenaquinone methyltransferase (EC 2.1.1.163). Genes: menG (B5P24_06380, A0A225CMK9)
  a 2-demethylmenaquinol + S-adenosyl-L-methionine = a menaquinol + S-adenosyl-L-homocysteine + H(+) [RHEA:42640]

Not placed at a step:
Member: o-succinylbenzoate synthase (EC 4.2.1.113). Genes: menC (B5P24_02825, A0A225CHZ9)
  (1R,6R)-6-hydroxy-2-succinyl-cyclohexa-2,4-diene-1-carboxylate = 2-succinylbenzoate + H2O [RHEA:10196]
Member: 2-succinyl-5-enolpyruvyl-6-hydroxy-3-cyclohexene-1-carboxylic-acid synthase (EC 2.2.1.9). Genes: menD (B5P24_06365, A0A225CD54)
  isochorismate + 2-oxoglutarate + H(+) = 5-enolpyruvoyl-6-hydroxy-2-succinyl-cyclohex-3-ene-1-carboxylate + CO2 [RHEA:25593]
Member: 1,4-dihydroxy-2-naphthoyl-CoA synthase (EC 4.1.3.36). Genes: menB (B5P24_02820, A0A225CE56)
  2-succinylbenzoyl-CoA + H(+) = 1,4-dihydroxy-2-naphthoyl-CoA + H2O [RHEA:26562]
